A KEGG organism pathway
Organism: Clostridium botulinum B1 Okra (Prokaryotes > Bacteria > Clostridia > Clostridium)
Derived from the reference map by orthology, which does not show that the pathway is active here.

Genes:
tagO (CLD_0638): undecaprenyl-phosphate N-acetylglucosaminyl 1-phosphate transferase [K02851; EC 2.7.8.33, 2.7.8.35]
CLD_1494: membrane-bound O-acyltransferase family protein [K19294]
cysE (CLD_0569): serine O-acetyltransferase [K00640; EC 2.3.1.30]

This pathway is Exopolysaccharide biosynthesis - Clostridium botulinum B1 Okra.
KEGG pathway cbb00543
Class: Metabolism > Glycan biosynthesis and metabolism

Extracellular polysaccharides or exopolysaccharides (EPS) are diverse macromolecules synthesized by microorganisms and secreted into the surrounding environment. Major parts of biofilms for bacterial communities are formed by exopolysaccharides, such as colonic acid, alginate, Psl polysaccharide, poly-N-acetyl-glucosamine and vibrio polysaccharide. Other examples of EPSs include amylovoran and stewartan in plant-pathogenic bacteria, as well as industrially used xanthan.
